Organism: Oriolus oriolus. Proteins placed by automatic annotation (unreviewed entries).

Sub-pathway: phosphatidylcholine from phosphocholine
Step 1 of 2: choline-phosphate cytidylyltransferase (EC 2.7.7.15). Genes: Pcyt1b (ORIORI_R01193, A0A7L1P5C2), Pcyt1a (ORIORI_R00908, A0A7L1P9K4)
  phosphocholine + CTP + H(+) = CDP-choline + diphosphate [RHEA:18997]

Not placed at a step:
Member. Genes: Pemt (ORIORI_R10639, A0A7L1PCG2)
  1,2-di-(9Z,12Z,15Z-octadecatrienoyl)-sn-glycero-3-phospho-N,N-dimethylethanolamine + S-adenosyl-L-methionine = 1,2-di-(9Z,12Z,15Z-octadecatrienoyl)-sn-glycero-3-phosphocholine + S-adenosyl-L-homocysteine + H(+) [RHEA:70759]
  1-hexadecanoyl-2-(4Z,7Z,10Z,13Z,16Z,19Z-docosahexaenoyl)-sn-glycero-3-phospho-N,N-dimethylethanolamine + S-adenosyl-L-methionine = 1-hexadecanoyl-2-(4Z,7Z,10Z,13Z,16Z,19Z-docosahexaenoyl)-sn-glycero-3-phosphocholine + S-adenosyl-L-homocysteine + H(+) [RHEA:70771]
  1,2-di-(9Z,12Z,15Z-octadecatrienoyl)-sn-glycero-3-phospho-N-methylethanolamine + S-adenosyl-L-methionine = 1,2-di-(9Z,12Z,15Z-octadecatrienoyl)-sn-glycero-3-phospho-N,N-dimethylethanolamine + S-adenosyl-L-homocysteine + H(+) [RHEA:70755]
  1,2-di-(9Z-octadecenoyl)-sn-glycero-3-phosphoethanolamine + S-adenosyl-L-methionine = 1,2-di-(9Z-octadecenoyl)-sn-glycero-3-phospho-N-methylethanolamine + S-adenosyl-L-homocysteine + H(+) [RHEA:70619]
  1,2-di-(9Z-octadecenoyl)-sn-glycero-3-phospho-N,N-dimethylethanolamine + S-adenosyl-L-methionine = 1,2-di-(9Z-octadecenoyl)-sn-glycero-3-phosphocholine + S-adenosyl-L-homocysteine + H(+) [RHEA:70623]
  1,2-di-(9Z,12Z-octadecadienoyl)-sn-glycero-3-phosphoethanolamine + S-adenosyl-L-methionine = 1,2-di-(9Z,12Z-octadecadienoyl)-sn-glycero-3-phospho-N-methylethanolamine + S-adenosyl-L-homocysteine + H(+) [RHEA:70739]
  1,2-di-(9Z,12Z,15Z-octadecatrienoyl)-sn-glycero-3-phosphoethanolamine + S-adenosyl-L-methionine = 1,2-di-(9Z,12Z,15Z-octadecatrienoyl)-sn-glycero-3-phospho-N-methylethanolamine + S-adenosyl-L-homocysteine + H(+) [RHEA:70751]
  1,2-di-(9Z,12Z-octadecadienoyl)-sn-glycero-3-phospho-N,N-dimethylethanolamine + S-adenosyl-L-methionine = 1,2-di-(9Z,12Z-octadecadienoyl)-sn-glycero-3-phosphocholine + S-adenosyl-L-homocysteine + H(+) [RHEA:70747]
  1,2-di-(9Z-octadecenoyl)-sn-glycero-3-phospho-N-methylethanolamine + S-adenosyl-L-methionine = 1,2-di-(9Z-octadecenoyl)-sn-glycero-3-phospho-N,N-dimethylethanolamine + S-adenosyl-L-homocysteine + H(+) [RHEA:46112]
  1-hexadecanoyl-2-(4Z,7Z,10Z,13Z,16Z,19Z-docosahexaenoyl)-sn-glycero-3-phosphoethanolamine + S-adenosyl-L-methionine = 1-hexadecanoyl-2-(4Z,7Z,10Z,13Z,16Z,19Z-docosahexaenoyl)-sn-glycero-3-phospho-N-methylethanolamine + S-adenosyl-L-homocysteine + H(+) [RHEA:70763]
  1,2-di-(9Z,12Z-octadecadienoyl)-sn-glycero-3-phospho-N-methylethanolamine + S-adenosyl-L-methionine = 1,2-di-(9Z,12Z-octadecadienoyl)-sn-glycero-3-phospho-N,N-dimethylethanolamine + S-adenosyl-L-homocysteine + H(+) [RHEA:70743]
  1-hexadecanoyl-2-(4Z,7Z,10Z,13Z,16Z,19Z-docosahexaenoyl)-sn-glycero-3-phospho-N-methylethanolamine + S-adenosyl-L-methionine = 1-hexadecanoyl-2-(4Z,7Z,10Z,13Z,16Z,19Z-docosahexaenoyl)-sn-glycero-3-phospho-N,N-dimethylethanolamine + S-adenosyl-L-homocysteine + H(+) [RHEA:70767]

Pathway: phosphatidylcholine biosynthesis (phospholipid metabolism) in Oriolus oriolus.
